One subsystem of EMBL GEMs Plautia stali symbiont, a genome-scale metabolic model of Plautia stali symbiont: 241 reactions and 9 genes (part 2 of 2).
The model file names no subsystems; reactions are grouped by the subsystem or pathway that their identifiers have in BiGG, VMH, KEGG or MetaCyc, so a group may be only a fragment of its pathway.

120. D-glucuronat transport via diffusion (extracellular to periplasm)
   D-Glucuronate [extracellular space] <-> D-Glucuronate [periplasm]
   Genes: WP_010615704.1 or WP_010618775.1 or WP_082231732.1

121. L-glutamine transport via diffusion (extracellular to periplasm)
   L-Glutamine [extracellular space] <-> L-Glutamine [periplasm]
   Genes: WP_010618775.1

122. L-glutamate transport via diffusion (extracellular to periplasm)
   L-Glutamate [extracellular space] <-> L-Glutamate [periplasm]
   Genes: WP_010618775.1

123. Glyceraldehyde transport via diffusion (extracellular to periplasm)
   D-Glyceraldehyde [extracellular space] <-> D-Glyceraldehyde [periplasm]
   Genes: WP_010618775.1

124. Glycerol-2-phosphate transport via diffusion (extracellular to periplasm)
   Glycerol 2-phosphate [extracellular space] <-> Glycerol 2-phosphate [periplasm]
   Genes: WP_010618775.1

125. Glycerol-3-phosphate transport via diffusion (extracellular to periplasm)
   Glycerol 3-phosphate [extracellular space] <-> Glycerol 3-phosphate [periplasm]
   Genes: WP_010618775.1

126. D-glycerate transport via diffusion (extracellular to periplasm)
   (R)-Glycerate [extracellular space] <-> (R)-Glycerate [periplasm]
   Genes: WP_010618775.1

127. Glycolate transport via diffusion (extracellular to periplasm)
   Glycolate [extracellular space] <-> Glycolate [periplasm]
   Genes: WP_010618775.1

128. Glycerol transport via diffusion (extracellular to periplasm)
   Glycerol [extracellular space] <-> Glycerol [periplasm]
   Genes: WP_010615704.1 or WP_010618775.1 or WP_082231732.1

129. Glycine transport via diffusion (extracellular to periplasm)
   Glycine [extracellular space] <-> Glycine [periplasm]
   Genes: WP_010618775.1

130. GMP transport via diffusion (extracellular to periplasm)
   GMP [extracellular space] <-> GMP [periplasm]
   Genes: WP_010618775.1

131. Guanosine transport via diffusion (extracellular to periplasm)
   Guanosine [extracellular space] <-> Guanosine [periplasm]
   Genes: WP_010618775.1

132. Glutathione transport via diffusion (extracellular to periplasm)
   Reduced glutathione [extracellular space] <-> Reduced glutathione [periplasm]
   Genes: WP_010618775.1

133. GTP transport via diffusion (extracellular to periplasm)
   GTP [extracellular space] <-> GTP [periplasm]
   Genes: WP_010618775.1

134. Hydrogen peroxide transport via diffusion (external)
   Hydrogen peroxide [extracellular space] <-> Hydrogen peroxide [periplasm]
   Genes: WP_010618775.1

135. H2O transport via diffusion (extracellular to periplasm)
   H2O [extracellular space] <-> H2O [periplasm]
   Genes: WP_010615704.1 or WP_010616563.1 or WP_010618775.1 or WP_082231732.1 (can also be spontaneous)

136. H2s transport via diffusion (extracellular to periplasm)
   Hydrogen sulfide [extracellular space] <-> Hydrogen sulfide [periplasm]
   Genes: WP_010618775.1

137. Hydrogen transport via diffusion (extracellular to periplasm)
   H2 [extracellular space] <-> H2 [periplasm]
   Genes: WP_010615704.1 or WP_010618775.1 or WP_082231732.1

138. 3-hydroxycinnamic acid transport via diffusion (extracellular to periplasm)
   3-hydroxycinnamic acid [extracellular space] <-> 3-hydroxycinnamic acid [periplasm]
   Genes: WP_010618775.1

139. Mercury (Hg+2) transport via diffusion (extracellular to periplasm)
   Hg2+ [extracellular space] <-> Hg2+ [periplasm]
   Genes: WP_010618775.1

140. L-histidine transport via diffusion (extracellular to periplasm)
   L-Histidine [extracellular space] <-> L-Histidine [periplasm]
   Genes: WP_010618775.1

141. L-homoserine transport via diffusion (extracellular to periplasm)
   L-Homoserine [extracellular space] <-> L-Homoserine [periplasm]
   Genes: WP_010618775.1

142. 3-(3-hydroxyphenyl)propionate transport via diffusion (extracellular to periplasm)
   3-(3-hydroxy-phenyl)propionate [extracellular space] <-> 3-(3-hydroxy-phenyl)propionate [periplasm]
   Genes: WP_010618775.1

143. Proton transport via diffusion (extracellular to periplasm)
   H+ [extracellular space] <-> H+ [periplasm]
   Genes: WP_010615704.1 or WP_010618775.1 or WP_082231732.1

144. Hexanoate transport via diffusion (extracellular to periplasm)
   Hexanoate (n-C6:0) [extracellular space] <-> Hexanoate (n-C6:0) [periplasm]
   Genes: WP_010618775.1

145. Hypoxanthine transport via diffusion (extracellular to periplasm)
   Hypoxanthine [extracellular space] <-> Hypoxanthine [periplasm]
   Genes: WP_010615704.1 or WP_010618775.1 or WP_082231732.1

146. Citrate transport via diffusion extracellular to periplasm
   Isocitrate [extracellular space] <-> Isocitrate [periplasm]
   Genes: WP_010616579.1 or WP_010618775.1 or WP_022548827.1

147. L-idonate transport via diffusion (extracellular to periplasm)
   L-Idonate [extracellular space] <-> L-Idonate [periplasm]
   Genes: WP_010618775.1

148. L-isoleucine transport via diffusion (extracellular to periplasm)
   L-Isoleucine [extracellular space] <-> L-Isoleucine [periplasm]
   Genes: WP_010615704.1 or WP_010618775.1 or WP_082231732.1

149. IMP transport via diffusion (extracellular to periplasm)
   IMP [extracellular space] <-> IMP [periplasm]
   Genes: WP_010618775.1

150. Indole transport via diffusion (extracellular to periplasm)
   Indole [extracellular space] <-> Indole [periplasm]
   Genes: WP_010618775.1

151. Inositol transport via diffusion (extracellular to periplasm)
   Myo-Inositol [extracellular space] <-> Myo-Inositol [periplasm]
   Genes: WP_010618775.1

152. Isethionate transport via diffusion (extracellular to periplasm)
   Isethionic acid [extracellular space] <-> Isethionic acid [periplasm]
   Genes: WP_010615704.1 or WP_010618775.1 or WP_082231732.1

153. Potassium transport via diffusion (extracellular to periplasm)
   Potassium [extracellular space] <-> Potassium [periplasm]
   Genes: WP_010615704.1 or WP_010618775.1 or WP_082231732.1

154. L-alanyl-L-glutamate transport via diffusion (extracellular to periplasm)
   L-alanine-L-glutamate [extracellular space] <-> L-alanine-L-glutamate [periplasm]
   Genes: WP_010618775.1

155. Lactose transport via diffusion (extracellular to periplasm)
   Lactose [extracellular space] <-> Lactose [periplasm]
   Genes: WP_010618775.1

156. L-leucine transport via diffusion (extracellular to periplasm)
   L-Leucine [extracellular space] <-> L-Leucine [periplasm]
   Genes: WP_010615704.1 or WP_010618775.1 or WP_082231732.1

157. L-lactate transport via diffusion (extracellular to periplasm)
   L-Lactate [extracellular space] <-> L-Lactate [periplasm]
   Genes: WP_010618775.1

158. L-lysine transport via diffusion (extracellular to periplasm)
   L-Lysine [extracellular space] <-> L-Lysine [periplasm]
   Genes: WP_010615704.1 or WP_010618775.1 or WP_082231732.1

159. Malate transport via diffusion (extracellular to periplasm)
   L-Malate [extracellular space] <-> L-Malate [periplasm]
   Genes: WP_010618775.1

160. Mannose 6-phosphate transport via diffusion (extracellular to periplasm)
   D-Mannose 6-phosphate [extracellular space] <-> D-Mannose 6-phosphate [periplasm]
   Genes: WP_010618775.1

161. 2-O-alpha-mannosyl-D-glycerate transport via diffusion (extracellular to periplasm)
   2(alpha-D-Mannosyl)-D-glycerate [extracellular space] <-> 2(alpha-D-Mannosyl)-D-glycerate [periplasm]
   Genes: WP_010618775.1

162. D-mannose transport via diffusion (extracellular to periplasm)
   D-Mannose [extracellular space] <-> D-Mannose [periplasm]
   Genes: WP_010618775.1

163. Melibiose transport via diffusion (extracellular to periplasm)
   Melibiose [extracellular space] <-> Melibiose [periplasm]
   Genes: WP_010618775.1

164. Methanol transport via diffusion (extracellular to periplasm)
   Methanol [extracellular space] <-> Methanol [periplasm]
   Genes: WP_010615704.1 or WP_010618775.1 or WP_082231732.1

165. L-methionine S-oxide diffusion (extracellular)
   L-Methionine Sulfoxide [extracellular space] <-> L-Methionine Sulfoxide [periplasm]
   Genes: WP_010618775.1

166. L-methionine R-oxide diffusion (extracellular)
   L-methionine-R-sulfoxide [extracellular space] <-> L-methionine-R-sulfoxide [periplasm]
   Genes: WP_010618775.1

167. L-methionine transport via diffusion (extracellular to periplasm)
   L-Methionine [extracellular space] <-> L-Methionine [periplasm]
   Genes: WP_010618775.1

168. Magnesium (Mg+2) transport via diffusion (extracellular to periplasm)
   Magnesium [extracellular space] <-> Magnesium [periplasm]
   Genes: WP_010615704.1 or WP_010618775.1 or WP_082231732.1

169. S-methyl-L-methionine transport via diffusion (extracellular to periplasm)
   S-Methyl-L-methionine [extracellular space] <-> S-Methyl-L-methionine [periplasm]
   Genes: WP_010618775.1

170. Manganese (Mn+2) transport via diffusion (extracellular to periplasm)
   Mn2+ [extracellular space] <-> Mn2+ [periplasm]
   Genes: WP_010615704.1 or WP_010618775.1 or WP_082231732.1

171. Molybdate transport via diffusion (extracellular to periplasm)
   Molybdate [extracellular space] <-> Molybdate [periplasm]
   Genes: WP_010615704.1 or WP_010618775.1 or WP_082231732.1

172. Methanesulfonate transport via diffusion (extracellular to periplasm)
   Methanesulfonate [extracellular space] <-> Methanesulfonate [periplasm]
   Genes: WP_010615704.1 or WP_010618775.1 or WP_082231732.1

173. Nitrious oxide transport via diffusion (extracellular to periplasm)
   Nitrous oxide [extracellular space] <-> Nitrous oxide [periplasm]
   Genes: WP_010618775.1

174. Nicotinic acid transport via diffusion (extracellular to periplasm)
   Nicotinate [extracellular space] <-> Nicotinate [periplasm]
   Genes: WP_010618775.1

175. Sodium transport via diffusion (extracellular to periplasm)
   Sodium [extracellular space] <-> Sodium [periplasm]
   Genes: WP_010615704.1 or WP_010618775.1 or WP_082231732.1

176. Ammonia transport via diffusion (extracellular to periplasm)
   Ammonium [extracellular space] <-> Ammonium [periplasm]
   Genes: WP_010615704.1 or WP_010618775.1 or WP_082231732.1 (can also be spontaneous)

177. Nickel transport via diffusion (extracellular to periplasm)
   Nickel [extracellular space] <-> Nickel [periplasm]
   Genes: WP_010615704.1 or WP_010618775.1 or WP_082231732.1

178. NMN transport via diffusion (extracellular to periplasm)
   NMN [extracellular space] <-> NMN [periplasm]
   Genes: WP_010618775.1

179. Nitrite transport via diffusion (extracellular to periplasm)
   Nitrite [extracellular space] <-> Nitrite [periplasm]
   Genes: WP_010615704.1 or WP_010618775.1 or WP_082231732.1

180. Nitrate transport via diffusion (extracellular to periplasm)
   Nitrate [extracellular space] <-> Nitrate [periplasm]
   Genes: WP_010615704.1 or WP_010618775.1 or WP_082231732.1

181. Nitric oxide transport via diffusion (extracellular to periplasm)
   Nitric oxide [extracellular space] <-> Nitric oxide [periplasm]
   Genes: WP_010618775.1

182. Oxygen transport via diffusion (extracellular to periplasm)
   O2 [extracellular space] <-> O2 [periplasm]
   Genes: WP_010618775.1

183. Oxaloacetate transport via diffusion extracellular to periplasm, EC 5.3.2.2
   Oxaloacetate [extracellular space] <-> Oxaloacetate [periplasm]
   Genes: WP_010616579.1 or WP_010618775.1 or WP_022548827.1

184. Ornithine transport via diffusion (extracellular to periplasm)
   Ornithine [extracellular space] <-> Ornithine [periplasm]
   Genes: WP_010618775.1

185. Orotate transport via diffusion (extracellular to periplasm)
   Orotate [extracellular space] <-> Orotate [periplasm]
   Genes: WP_010618775.1

186. Phenethylacetaldehyde transport via diffusion (extracellular to periplasm)
   Phenylacetaldehyde [extracellular space] <-> Phenylacetaldehyde [periplasm]
   Genes: WP_010618775.1

187. L-phenylalanine transport via diffusion (extracellular to periplasm)
   L-Phenylalanine [extracellular space] <-> L-Phenylalanine [periplasm]
   Genes: WP_010618775.1

188. Phosphate transport via diffusion (extracellular to periplasm)
   Phosphate [extracellular space] <-> Phosphate [periplasm]
   Genes: WP_010615704.1 or WP_010618775.1 or WP_082231732.1

189. Pantothenate transport via diffusion (extracellular to periplasm)
   (R)-Pantothenate [extracellular space] <-> (R)-Pantothenate [periplasm]
   Genes: WP_010618775.1

190. Propanal transport via diffusion (extracellular to periplasm)
   Propanal [extracellular space] <-> Propanal [periplasm]
   Genes: WP_010618775.1

191. Propionate transport via diffusion
   Propionate (n-C3:0) [extracellular space] <-> Propionate (n-C3:0) [periplasm]
   Genes: WP_010615704.1 or WP_010618775.1 or WP_082231732.1

192. 3-phenylpropionate transport via diffusion (extracellular to periplasm)
   Phenylpropanoate [extracellular space] <-> Phenylpropanoate [periplasm]
   Genes: WP_010618775.1

193. Phosphonate transport via diffusion (extracellular to periplasm)
   Phosphonate [extracellular space] <-> Phosphonate [periplasm]
   Genes: WP_010618775.1

194. L-Prolinylglycine transport via diffusion (extracellular to periplasm)
   L-Prolinylglycine [extracellular space] <-> L-Prolinylglycine [periplasm]
   Genes: WP_010618775.1

195. L-proline transport via diffusion (extracellular to periplasm)
   L-Proline [extracellular space] <-> L-Proline [periplasm]
   Genes: WP_010618775.1

196. Phospho-L-serine transport via diffusion (extracellular to periplasm)
   O-Phospho-L-serine [extracellular space] <-> O-Phospho-L-serine [periplasm]
   Genes: WP_010618775.1

197. Putrescine transport via diffusion (extracellular to periplasm)
   Putrescine [extracellular space] <-> Putrescine [periplasm]
   Genes: WP_010618775.1

198. Pyruvate transport via diffusion (extracellular to periplasm)
   Pyruvate [extracellular space] <-> Pyruvate [periplasm]
   Genes: WP_010615704.1 or WP_010618775.1 or WP_082231732.1

199. Quinate transport via diffusion (extracellular to periplasm)
   Quinate [extracellular space] <-> Quinate [periplasm]
   Genes: WP_010618775.1

200. Ribose 5-phosphate transport via diffusion (extracellular to periplasm)
   Alpha-D-Ribose 5-phosphate [extracellular space] <-> Alpha-D-Ribose 5-phosphate [periplasm]
   Genes: WP_010618775.1

201. Raffinose transport transport via diffusion extracellular to periplasm
   Raffinose [extracellular space] <-> Raffinose [periplasm]
   Genes: WP_010616579.1 or WP_010618775.1 or WP_010618941.1 or WP_022548827.1

202. Ribose transport via diffusion (extracellular to periplasm)
   D-Ribose [extracellular space] <-> D-Ribose [periplasm]
   Genes: WP_010618775.1

203. L-serine transport via diffusion (extracellular to periplasm)
   L-Serine [extracellular space] <-> L-Serine [periplasm]
   Genes: WP_010618775.1

204. Shikimate transport via diffusion (extracellular to periplasm)
   Shikimate [extracellular space] <-> Shikimate [periplasm]
   Genes: WP_010618775.1

205. Sulfite transport via diffusion (extracellular to periplasm)
   Sulfite [extracellular space] <-> Sulfite [periplasm]
   Genes: WP_010615704.1 or WP_010618775.1 or WP_082231732.1

206. Sulfate transport via diffusion (extracellular to periplasm)
   Sulfate [extracellular space] <-> Sulfate [periplasm]
   Genes: WP_010615704.1 or WP_010618775.1 or WP_082231732.1

207. Spermidine transport via diffusion (extracellular to periplasm)
   Spermidine [extracellular space] <-> Spermidine [periplasm]
   Genes: WP_010618775.1

208. Succinate transport via diffusion (extracellular to periplasm)
   Succinate [extracellular space] <-> Succinate [periplasm]
   Genes: WP_010618775.1

209. Sucrose transport transport via diffusion (extracellular to periplasm)
   Sucrose [extracellular space] <-> Sucrose [periplasm]
   Genes: WP_010618775.1 or WP_072216116.1

210. Sucrose transport via permease
   Sucrose [periplasm] -> Sucrose [cytosol]
   Genes: WP_010618883.1

211. Sulfoaceate transport via diffusion (extracellular to periplasm)
   Sulfoacetate [extracellular space] <-> Sulfoacetate [periplasm]
   Genes: WP_010615704.1 or WP_010618775.1 or WP_082231732.1

212. D-tartrate transport via diffusion (extracellular to periplasm)
   D-tartrate [extracellular space] <-> D-tartrate [periplasm]
   Genes: WP_010618775.1

213. Taurine transport via diffusion (extracellular to periplasm)
   Taurine [extracellular space] <-> Taurine [periplasm]
   Genes: WP_010615704.1 or WP_010618775.1 or WP_082231732.1

214. Thiocyanate transport via diffusion (extracellular to periplasm)
   Thiocyanate [extracellular space] <-> Thiocyanate [periplasm]
   Genes: WP_010618775.1

215. Tetrathionate transport via diffusion extracellular to periplasm
   Tetrathionate [extracellular space] <-> Tetrathionate [periplasm]
   Genes: WP_010616579.1 or WP_010618775.1 or WP_022548827.1

216. Thymidine transport via diffusion (extracellular to periplasm)
   Thymidine [extracellular space] <-> Thymidine [periplasm]
   Genes: WP_010618775.1

217. Thiamine transport via diffusion (extracellular to periplasm)
   Thiamin [extracellular space] <-> Thiamin [periplasm]
   Genes: WP_010618775.1

218. Phospho-L-threonine transport via diffusion (extracellular to periplasm)
   L-Threonine O-3-phosphate [extracellular space] <-> L-Threonine O-3-phosphate [periplasm]
   Genes: WP_010618775.1

219. L-threonine transport via diffusion (extracellular to periplasm)
   L-Threonine [extracellular space] <-> L-Threonine [periplasm]
   Genes: WP_010618775.1

220. Thymine transport via diffusion (extracellular to periplasm)
   Thymine [extracellular space] <-> Thymine [periplasm]
   Genes: WP_010618775.1

221. Trimethylamine N-oxide transport via diffusion (extracellular to periplasm)
   Trimethylamine N-oxide [extracellular space] <-> Trimethylamine N-oxide [periplasm]
   Genes: WP_010618775.1

222. Trimethylamine transport via diffusion (extracellular to periplasm)
   Trimethylamine [extracellular space] <-> Trimethylamine [periplasm]
   Genes: WP_010618775.1

223. Trehalose transport via diffusion (extracellular to periplasm)
   Trehalose [extracellular space] <-> Trehalose [periplasm]
   Genes: WP_010618775.1

224. L-tryptophan transport via diffusion (extracellular to periplasm)
   L-Tryptophan [extracellular space] <-> L-Tryptophan [periplasm]
   Genes: WP_010618775.1

225. Thiosulfate transport via diffusion (extracellular to periplasm)
   Thiosulfate [extracellular space] <-> Thiosulfate [periplasm]
   Genes: WP_010615704.1 or WP_010618775.1 or WP_082231732.1

226. Tyramine transport via diffusion (extracellular to periplasm)
   Tyramine [extracellular space] <-> Tyramine [periplasm]
   Genes: WP_010618775.1

227. L-tyrosine transport via diffusion (extracellular to periplasm)
   L-Tyrosine [extracellular space] <-> L-Tyrosine [periplasm]
   Genes: WP_010618775.1

228. UDP-N-acetyl-D-glucosamine transport via diffusion (extracellular to periplasm)
   UDP-N-acetyl-D-glucosamine [extracellular space] <-> UDP-N-acetyl-D-glucosamine [periplasm]
   Genes: WP_010618775.1

229. UDP-N-acetyl-D-galactosamine transport via diffusion (extracellular to periplasm)
   UDP-N-acetyl-D-galactosamine [extracellular space] <-> UDP-N-acetyl-D-galactosamine [periplasm]
   Genes: WP_010618775.1

230. UDPgalactose transport via diffusion (extracellular to periplasm)
   UDPgalactose [extracellular space] <-> UDPgalactose [periplasm]
   Genes: WP_010618775.1

231. UDP-D-glucuronate transport via diffusion (extracellular to periplasm)
   UDP-D-glucuronate [extracellular space] <-> UDP-D-glucuronate [periplasm]
   Genes: WP_010618775.1

232. UDPglucose transport via diffusion (extracellular to periplasm)
   UDPglucose [extracellular space] <-> UDPglucose [periplasm]
   Genes: WP_010618775.1

233. UMP transport via diffusion (extracellular to periplasm)
   UMP [extracellular space] <-> UMP [periplasm]
   Genes: WP_010618775.1

234. Uracil transport via diffusion (extracellular to periplasm)
   Uracil [extracellular space] <-> Uracil [periplasm]
   Genes: WP_010618775.1

235. Urea transport via diffusion (extracellular to periplasm)
   Urea [extracellular space] <-> Urea [periplasm]
   Genes: WP_010618775.1

236. L-valine transport via diffusion (extracellular to periplasm)
   L-Valine [extracellular space] <-> L-Valine [periplasm]
   Genes: WP_010615704.1 or WP_010618775.1 or WP_082231732.1

237. Xanthine transport via diffusion (extracellular to periplasm)
   Xanthine [extracellular space] <-> Xanthine [periplasm]
   Genes: WP_010618775.1

238. XMP transport via diffusion (extracellular to periplasm)
   Xanthosine 5'-phosphate [extracellular space] <-> Xanthosine 5'-phosphate [periplasm]
   Genes: WP_010618775.1

239. Xanthosine transport via diffusion (extracellular to periplasm)
   Xanthosine [extracellular space] <-> Xanthosine [periplasm]
   Genes: WP_010618775.1

240. D-xylose transport via diffusion (extracellular to periplasm)
   D-Xylose [extracellular space] <-> D-Xylose [periplasm]
   Genes: WP_010618775.1

241. Zinc (Zn+2) transport via diffusion (extracellular to periplasm)
   Zinc [extracellular space] <-> Zinc [periplasm]
   Genes: WP_010615704.1 or WP_010618775.1 or WP_082231732.1

Subsystem: Transport, Outer Membrane Porin